A KEGG organism pathway
Organism: Mycolicibacterium phlei (Prokaryotes > Bacteria > Actinomycetota > Mycolicibacterium)
Genes are placed on KEGG's reference pathway by orthology. The organism may not use every step.
Only part of this genome's gene assignments is listed here.

Reactions
* 2,4-Diamino-6-nitrotoluene <=> 2,4-Diamino-6-hydroxylaminotoluene (R08034, EC 1.12.99.6). Catalysed by uptake hydrogenase small subunit: hydA (MPHLCCUG_04109).

Name of this pathway: Nitrotoluene degradation - Mycolicibacterium phlei
KEGG pathway mphl00633
Class: Metabolism > Xenobiotics biodegradation and metabolism
